Organism: Azoarcus olearius. Proteins placed by automatic annotation (unreviewed entries).

Sub-pathway: L-cysteine from L-serine
Step 2 of 2: cysteine synthase (EC 2.5.1.47). Genes: cysM (azo1077, A1K4D9), cysK (azo2399, A1K861)
  O-acetyl-L-serine + hydrogen sulfide = L-cysteine + acetate [RHEA:14829]

Pathway: L-cysteine biosynthesis (amino-acid biosynthesis) in Azoarcus olearius.
